Pathway: Thiamine metabolism - Campylobacter volucris
KEGG pathway cvo00730
Organism: Campylobacter volucris (Prokaryotes > Bacteria > Campylobacterota > Campylobacter)
Derived from the reference map by orthology, which does not show that the pathway is active here.
Class: Metabolism > Metabolism of cofactors and vitamins

Thiamine salvage pathway, HMP/HET => TMP (module M00899, complete in this genome):
1. 5-(2-Hydroxyethyl)-4-methylthiazole => 4-Methyl-5-(2-phosphooxyethyl)thiazole. ATP + 5-(2-Hydroxyethyl)-4-methylthiazole <=> ADP + 4-Methyl-5-(2-phosphooxyethyl)thiazole (R04448, EC 2.7.1.50). Catalysed by hydroxyethylthiazole kinase: thiM (CVOL_1095).
2. New starting compound: 4-Amino-5-hydroxymethyl-2-methylpyrimidine => 4-Amino-2-methyl-5-(phosphooxymethyl)pyrimidine. ATP + 4-Amino-5-hydroxymethyl-2-methylpyrimidine <=> ADP + 4-Amino-2-methyl-5-(phosphooxymethyl)pyrimidine (R03471, EC 2.7.1.49). Catalysed by hydroxymethylpyrimidine/phosphomethylpyrimidine kinase: thiD (CVOL_1096).
3. 4-Amino-2-methyl-5-(phosphooxymethyl)pyrimidine => 4-Amino-5-hydroxymethyl-2-methylpyrimidine diphosphate. ATP + 4-Amino-2-methyl-5-(phosphooxymethyl)pyrimidine <=> ADP + 4-Amino-5-hydroxymethyl-2-methylpyrimidine diphosphate (R04509, EC 2.7.4.7). Catalysed by hydroxymethylpyrimidine/phosphomethylpyrimidine kinase: thiD.
4. 4-Amino-5-hydroxymethyl-2-methylpyrimidine diphosphate + 4-Methyl-5-(2-phosphooxyethyl)thiazole => Thiamin monophosphate. 4-Amino-5-hydroxymethyl-2-methylpyrimidine diphosphate + 4-Methyl-5-(2-phosphooxyethyl)thiazole <=> Diphosphate + Thiamin monophosphate (R03223, EC 2.5.1.3). Catalysed by thiamine-phosphate pyrophosphorylase: thiE (CVOL_1094), CVOL_1120.

Thiamine biosynthesis, prokaryotes, AIR (+ DXP/tyrosine) => TMP/TPP (module M00127, partly present):
1. Sulfur-carrier protein => Adenylyl-[sulfur-carrier protein]. Sulfur-carrier protein + ATP <=> Adenylyl-[sulfur-carrier protein] + Diphosphate (R07459, EC 2.7.7.73). Catalysed by sulfur carrier protein ThiS adenylyltransferase: thiF (CVOL_1123).
2. Adenylyl-[sulfur-carrier protein] => Thiocarboxy-[sulfur-carrier protein]. Reaction R07461. No gene is listed for this step.
3. New starting compound: L-Tyrosine => Iminoglycine. L-Tyrosine + S-Adenosyl-L-methionine + Reduced acceptor <=> Iminoglycine + 4-Cresol + 5'-Deoxyadenosine + L-Methionine + Acceptor (R10246, EC 4.1.99.19). Catalysed by 2-iminoacetate synthase: thiH (CVOL_1121).
4. 1-Deoxy-D-xylulose 5-phosphate + Iminoglycine + Thiocarboxy-[sulfur-carrier protein] => 2-[(2R,5Z)-2-Carboxy-4-methylthiazol-5(2H)-ylidene]ethyl phosphate. 1-Deoxy-D-xylulose 5-phosphate + Iminoglycine + Thiocarboxy-[sulfur-carrier protein] <=> 2-[(2R,5Z)-2-Carboxy-4-methylthiazol-5(2H)-ylidene]ethyl phosphate + Sulfur-carrier protein + 2 H2O (R10247, EC 2.8.1.10). Catalysed by thiazole synthase: thiG (CVOL_1122).
5. 2-[(2R,5Z)-2-Carboxy-4-methylthiazol-5(2H)-ylidene]ethyl phosphate => 2-(2-Carboxy-4-methylthiazol-5-yl)ethyl phosphate. Reaction R09977. No gene is listed for this step.
6. New starting compound: Aminoimidazole ribotide => 4-Amino-2-methyl-5-(phosphooxymethyl)pyrimidine. Aminoimidazole ribotide + S-Adenosyl-L-methionine <=> 4-Amino-2-methyl-5-(phosphooxymethyl)pyrimidine + 5'-Deoxyadenosine + L-Methionine + Formate + CO (R03472, EC 4.1.99.17). Catalysed by phosphomethylpyrimidine synthase: thiC (CVOL_0999).
7. 4-Amino-2-methyl-5-(phosphooxymethyl)pyrimidine => 4-Amino-5-hydroxymethyl-2-methylpyrimidine diphosphate. Reaction R04509 (thiD), as in step 3 of module M00899.
8. 4-Amino-5-hydroxymethyl-2-methylpyrimidine diphosphate + 2-(2-Carboxy-4-methylthiazol-5-yl)ethyl phosphate => Thiamin monophosphate. 4-Amino-5-hydroxymethyl-2-methylpyrimidine diphosphate + 2-(2-Carboxy-4-methylthiazol-5-yl)ethyl phosphate <=> Thiamin monophosphate + Diphosphate + CO2 (R10712, EC 2.5.1.3). Catalysed by thiamine-phosphate pyrophosphorylase: thiE, CVOL_1120.
9. Thiamin monophosphate => Thiamin diphosphate. ATP + Thiamin monophosphate <=> ADP + Thiamin diphosphate (R00617, EC 2.7.4.16). Catalysed by thiamine-monophosphate kinase: thiL (CVOL_0395).

Further reactions:
- Thiamine => Thiamin diphosphate. ATP + Thiamine <=> AMP + Thiamin diphosphate (R00619, EC 2.7.6.2). Catalysed by thiamine pyrophosphokinase: thiN (CVOL_0332).
- Thiamin diphosphate => Thiamin triphosphate. Thiamin diphosphate + ADP <=> Thiamin triphosphate + AMP (R11319, EC 2.7.4.3). Catalysed by adenylate kinase: adk (CVOL_0642).
- D-Glyceraldehyde 3-phosphate + Pyruvate => 1-Deoxy-D-xylulose 5-phosphate. Pyruvate + D-Glyceraldehyde 3-phosphate <=> 1-Deoxy-D-xylulose 5-phosphate + CO2 (R05636, EC 2.2.1.7). Catalysed by 1-deoxy-D-xylulose-5-phosphate synthase: dxs (CVOL_1338).
- [Enzyme]-cysteine + L-Cysteine => [Enzyme]-S-sulfanylcysteine. [Enzyme]-cysteine + L-Cysteine <=> [Enzyme]-S-sulfanylcysteine + L-Alanine (R07460, EC 2.8.1.7). Catalysed by cysteine desulfurase: iscS (CVOL_1472).

Modules complete in this genome:
- Thiamine salvage pathway, HMP/HET => TMP (M00899)
